Phytohormone action > signalling peptides > CRP (cysteine-rich-peptide) category > GASA/GAST-peptide activity
Manihot esculenta, MapMan bin assignment (MapMan store resource 540)

Identifier: 11.10.2.1
Parent bin: Phytohormone action > signalling peptides > CRP (cysteine-rich-peptide) category
Child terms with annotated genes: Phytohormone action > signalling peptides > CRP (cysteine-rich-peptide) category > GASA/GAST-peptide activity > GASA-precursor polypeptide (18)

Phytohormone action > signalling peptides > CRP (cysteine-rich-peptide) category > GASA/GAST-peptide activity > GASA-precursor polypeptide (18):
LOC110600280 LOC110600302 LOC110605911 LOC110606017 LOC110606402 LOC110608530 LOC110609901 LOC110614975 LOC110616044 LOC110616078 LOC110617085 LOC110619102 LOC110622612 LOC110623534 LOC110628173 LOC110628913 manes.01g117800 manes.17g119200
